# Cellular respiration > oxidative phosphorylation > cytochrome c reductase complex > component cytochrome c1

Organism: Ananas comosus
Source: MapMan bin assignment (PLAZA 5.0)

Genes assigned to this bin (1):
- Aco004533

Identifier: 2.4.3.2
Parent bin: Cellular respiration > oxidative phosphorylation > cytochrome c reductase complex
